Pathway: Alanine, aspartate and glutamate metabolism - Phycodurus eques (leafy seadragon)
KEGG pathway pee00250
Organism: Phycodurus eques (leafy seadragon) (Eukaryotes > Animals > Fishes > other Teleostei)
Derived from the reference map by orthology, which does not show that the pathway is active here.
Class: Metabolism > Amino acid metabolism

GABA (gamma-Aminobutyrate) shunt (module M00027, complete in this genome)
1. L-Glutamate => 4-Aminobutanoate. L-Glutamate <=> 4-Aminobutanoate + CO2 (R00261, EC 4.1.1.15). Catalysed by glutamate decarboxylase: 133396447, 133410633, 133411295, gad3 (133411406).
2. 4-Aminobutanoate <=> Succinate semialdehyde. 4-Aminobutanoate + 2-Oxoglutarate <=> Succinate semialdehyde + L-Glutamate (R01648, EC 2.6.1.19). Catalysed by 4-aminobutyrate aminotransferase / (S)-3-amino-2-methylpropionate transaminase: abat (133414339).
3. Succinate semialdehyde => Succinate. Succinate semialdehyde + NAD+ + H2O <=> Succinate + NADH + H+ (R00713, EC 1.2.1.24). Catalysed by succinate-semialdehyde dehydrogenase: aldh5a1 (133412974).

Further reactions
L-Glutamate <=> Ammonia + 2-Oxoglutarate. L-Glutamate + NAD+ + H2O <=> 2-Oxoglutarate + Ammonia + NADH + H+ (R00243, EC 1.4.1.3). Catalysed by glutamate dehydrogenase (NAD(P)+): glud1b (133418080), 133409450.
L-Glutamate <=> Ammonia + 2-Oxoglutarate. L-Glutamate + NADP+ + H2O <=> 2-Oxoglutarate + Ammonia + NADPH + H+ (R00248, EC 1.4.1.3). Catalysed by glutamate dehydrogenase (NAD(P)+): glud1b, 133409450.
L-Glutamate => L-Glutamine. ATP + L-Glutamate + Ammonia <=> ADP + Orthophosphate + L-Glutamine (R00253, EC 6.3.1.2). Catalysed by glutamine synthetase: 133413957, 133405913, 133411440.
L-Glutamine => Ammonia + L-Glutamate. L-Glutamine + H2O <=> L-Glutamate + Ammonia (R00256, EC 3.5.1.2, 6.3.5.5). Catalysed by glutaminase: glsa (133402587), glsb (133411055), gls2a (133416915); carbamoyl-phosphate synthase / aspartate carbamoyltransferase / dihydroorotase: cad (133416911).
Ammonia => Carbamoyl phosphate. 2 ATP + Ammonia + CO2 + H2O <=> 2 ADP + Orthophosphate + Carbamoyl phosphate (R00149, EC 6.3.4.16). Catalysed by carbamoyl-phosphate synthase (ammonia): cps1 (133410390).
L-Glutamine => Carbamoyl phosphate. 2 ATP + L-Glutamine + HCO3- + H2O <=> 2 ADP + Orthophosphate + L-Glutamate + Carbamoyl phosphate (R00575, EC 6.3.5.5). Catalysed by carbamoyl-phosphate synthase / aspartate carbamoyltransferase / dihydroorotase: cad.
2-Oxoglutaramate => 2-Oxoglutarate. 2-Oxoglutaramate + H2O <=> 2-Oxoglutarate + Ammonia (R00269, EC 3.5.1.3). Catalysed by omega-amidase: nit2 (133406286).
L-Glutamine => D-Glucosamine 6-phosphate. L-Glutamine + D-Fructose 6-phosphate <=> L-Glutamate + D-Glucosamine 6-phosphate (R00768, EC 2.6.1.16). Catalysed by glutamine---fructose-6-phosphate transaminase (isomerizing): gfpt2 (133407695), gfpt1 (133399747).
L-Glutamine => 5-Phosphoribosylamine. 5-Phosphoribosylamine + Diphosphate + L-Glutamate <=> L-Glutamine + 5-Phospho-alpha-D-ribose 1-diphosphate + H2O (R01072, EC 2.4.2.14). Catalysed by amidophosphoribosyltransferase: ppat (133405977).
(S)-1-Pyrroline-5-carboxylate <=> L-Glutamate. (S)-1-Pyrroline-5-carboxylate + NAD+ + 2 H2O <=> L-Glutamate + NADH + H+ (R00707, EC 1.2.1.88). Catalysed by 1-pyrroline-5-carboxylate dehydrogenase: aldh4a1 (133409157).
(S)-1-Pyrroline-5-carboxylate <=> L-Glutamate. (S)-1-Pyrroline-5-carboxylate + NADP+ + 2 H2O <=> L-Glutamate + NADPH + H+ (R00708, EC 1.2.1.88). Catalysed by 1-pyrroline-5-carboxylate dehydrogenase: aldh4a1.
Citrate => beta-Citryl-L-glutamate. ATP + Citrate + L-Glutamate <=> ADP + Orthophosphate + beta-Citryl-L-glutamate (R10677, EC 6.3.1.17). Catalysed by beta-citrylglutamate/N-acetylaspartylglutamate synthase: rimkla (133405192).
L-Alanine <=> Pyruvate. L-Alanine + 2-Oxoglutarate <=> Pyruvate + L-Glutamate (R00258, EC 2.6.1.2). Catalysed by alanine transaminase: 133412017, 133396353, gpt (133411418).
L-Alanine => Pyruvate. L-Alanine + Glyoxylate <=> Pyruvate + Glycine (R00369, EC 2.6.1.44). Catalysed by alanine-glyoxylate transaminase / (R)-3-amino-2-methylpropionate-pyruvate transaminase: agxt2 (133413800); alanine-glyoxylate transaminase / serine-glyoxylate transaminase / serine-pyruvate transaminase: agxtb (133411809), agxta (133406370).
2-Oxosuccinamate => Oxaloacetate. 2-Oxosuccinamate + H2O <=> Oxaloacetate + Ammonia (R00348, EC 3.5.1.3). Catalysed by omega-amidase: nit2.
L-Aspartate <=> Oxaloacetate. L-Aspartate + 2-Oxoglutarate <=> Oxaloacetate + L-Glutamate (R00355, EC 2.6.1.1). Catalysed by aspartate aminotransferase, cytoplasmic: got1 (133409615), 133404425; aspartate aminotransferase, mitochondrial: 133396154.
L-Aspartate => Oxaloacetate. L-Aspartate + H2O + Oxygen <=> Oxaloacetate + Ammonia + Hydrogen peroxide (R00357, EC 1.4.3.2). Catalysed by L-amino-acid oxidase: il4i1 (133405243).
D-Aspartate => Oxaloacetate. D-Aspartate + H2O + Oxygen <=> Oxaloacetate + Ammonia + Hydrogen peroxide (R00359, EC 1.4.3.1). Catalysed by D-aspartate oxidase: ddo (133412511).
L-Asparagine => L-Aspartate. L-Asparagine + H2O <=> L-Aspartate + Ammonia (R00485, EC 3.5.1.1). Catalysed by L-asparaginase / beta-aspartyl-peptidase: asrgl1 (133410008), si:dkey-103j14.5 (133410095).
L-Aspartate => N-Acetyl-L-aspartate. Acetyl-CoA + L-Aspartate <=> CoA + N-Acetyl-L-aspartate (R00487, EC 2.3.1.17). Catalysed by aspartate N-acetyltransferase: 133404030, aspnat (133398060).
N-Acetyl-L-aspartate => L-Aspartate. N-Acetyl-L-aspartate + H2O <=> Acetate + L-Aspartate (R00488, EC 3.5.1.15). Catalysed by aspartoacylase: aspa (133415599).
L-Aspartate <=> L-Asparagine. ATP + L-Aspartate + L-Glutamine + H2O <=> AMP + Diphosphate + L-Asparagine + L-Glutamate (R00578, EC 6.3.5.4). Catalysed by asparagine synthase (glutamine-hydrolysing): asns (133395724).
L-Aspartate => N6-(1,2-Dicarboxyethyl)-AMP. GTP + IMP + L-Aspartate <=> GDP + Orthophosphate + N6-(1,2-Dicarboxyethyl)-AMP (R01135, EC 6.3.4.4). Catalysed by adenylosuccinate synthase: adss1 (133412742), adss2 (133409635), adss2l (133415801).
N6-(1,2-Dicarboxyethyl)-AMP => Fumarate. N6-(1,2-Dicarboxyethyl)-AMP <=> Fumarate + AMP (R01083, EC 4.3.2.2). Catalysed by adenylosuccinate lyase: adsl (133414747).
L-Aspartate => N-Carbamoyl-L-aspartate. Carbamoyl phosphate + L-Aspartate <=> Orthophosphate + N-Carbamoyl-L-aspartate (R01397, EC 2.1.3.2). Catalysed by carbamoyl-phosphate synthase / aspartate carbamoyltransferase / dihydroorotase: cad.
L-Aspartate => N-(L-Arginino)succinate. ATP + L-Citrulline + L-Aspartate <=> AMP + Diphosphate + N-(L-Arginino)succinate (R01954, EC 6.3.4.5). Catalysed by argininosuccinate synthase: ass1 (133413696).
N-(L-Arginino)succinate => Fumarate. N-(L-Arginino)succinate <=> Fumarate + L-Arginine (R01086, EC 4.3.2.1). Catalysed by argininosuccinate lyase: asl (133416046).
N-Acetyl-L-aspartate => N-Acetylaspartylglutamate. ATP + N-Acetyl-L-aspartate + L-Glutamate <=> ADP + Orthophosphate + N-Acetylaspartylglutamate (R10678, EC 6.3.2.41). Catalysed by beta-citrylglutamate/N-acetylaspartylglutamate synthase: rimkla.

Compounds on the reference map, across all species
Ammonia; Pyruvate; L-Glutamate; 2-Oxoglutarate; Oxaloacetate; L-Alanine; Succinate; L-Aspartate; L-Glutamine; Fumarate; L-Asparagine; Citrate; Carbamoyl phosphate; Succinate semialdehyde; 4-Aminobutanoate; D-Glucosamine 6-phosphate; D-Aspartate; N-Carbamoyl-L-aspartate; 2-Oxoglutaramate; N-Acetyl-L-aspartate; 2-Oxosuccinamate; 5-Phosphoribosylamine; N-(L-Arginino)succinate; N6-(1,2-Dicarboxyethyl)-AMP; (S)-1-Pyrroline-5-carboxylate; N-Acetylaspartylglutamate; beta-Citryl-L-glutamate; N-Acetylaspartylglutamylglutamate

Modules complete in this genome
GABA (gamma-Aminobutyrate) shunt (M00027)

Related pathways
Glycolysis / Gluconeogenesis; Citrate cycle (TCA cycle); Arginine biosynthesis; Purine metabolism; Pyrimidine metabolism; Glycine, serine and threonine metabolism; Arginine and proline metabolism; Histidine metabolism; beta-Alanine metabolism; D-Amino acid metabolism; Glutathione metabolism; Amino sugar and nucleotide sugar metabolism; Pyruvate metabolism; Glyoxylate and dicarboxylate metabolism; Butanoate metabolism; Nicotinate and nicotinamide metabolism; Pantothenate and CoA biosynthesis; Porphyrin metabolism; Nitrogen metabolism
